Pathway: Ribosome - Thermococcus celer
KEGG pathway tce03010
Organism: Thermococcus celer (Prokaryotes > Archaea > Methanobacteriota > Thermococcus)
Derived from the reference map by orthology, which does not show that the pathway is active here.
Only part of this genome's gene assignments is listed here.
Class: Genetic Information Processing > Translation

## Genes
  rplP0 (A3L02_09790): large subunit ribosomal protein L10 [K02864]
  rpl12p (A3L02_09785): large subunit ribosomal protein L12 [K02869]
  A3L02_00705: 50S ribosomal protein L18e [K02883]
  rpl24p (A3L02_00840): large subunit ribosomal protein L24 [K02895]
  A3L02_03305: 50S ribosomal protein L24 [K02896]
  A3L02_00865: 50S ribosomal protein L29 [K02904]
  rpl30p (A3L02_00790): large subunit ribosomal protein L30 [K02907]
  A3L02_08650: 50S ribosomal protein L31 [K02910]
  rpl32e (A3L02_00810): large subunit ribosomal protein L32e [K02912]
  rpl34e (A3L02_00765): large subunit ribosomal protein L34e [K02915]
  rpl37ae (A3L02_09060): large subunit ribosomal protein L37Ae [K02921]
  rpl37e (A3L02_04145): large subunit ribosomal protein L37e [K02922]
  rpl39e (A3L02_08655): large subunit ribosomal protein L39e [K02924]
  A3L02_00660: 50S ribosomal protein L40 [K02927]
  rpl4lp (A3L02_00895): large subunit ribosomal protein L4e [K02930]
  rpl7ae (A3L02_03315): large subunit ribosomal protein L7Ae [K02936]
  rps14P (A3L02_00825): small subunit ribosomal protein S14 [K02954]
  A3L02_00850: 30S ribosomal protein S17 [K02961]
  rps19p (A3L02_00880): small subunit ribosomal protein S19 [K02965]
  A3L02_08625: 30S ribosomal protein S19 [K02966]
  A3L02_01605: 30S ribosomal protein S24 [K02974]
  rps27e (A3L02_00590): small subunit ribosomal protein S27e [K02978]
  A3L02_00870: 30S ribosomal protein S3 [K02982]
  A3L02_02445: 30S ribosomal protein S3Ae [K02984]
  A3L02_00725: 30S ribosomal protein S4 [K02986]
  A3L02_00835: 30S ribosomal protein S4e [K02987]
  A3L02_09870: 30S ribosomal protein S7 [K02992]
  A3L02_09610: 30S ribosomal protein S8e [K02995]
